Lipoprotein biosynthesis (N-acyl transfer) in Litoreibacter halocynthiae

Class: Protein modification. Proteins placed by automatic annotation (unreviewed entries).

Member: apolipoprotein N-acyltransferase (EC 2.3.1.269). Genes: lnt (BDE40_3005, A0A4R7LEY8)
  N-terminal S-1,2-diacyl-sn-glyceryl-L-cysteinyl-[lipoprotein] + a glycerophospholipid = N-acyl-S-1,2-diacyl-sn-glyceryl-L-cysteinyl-[lipoprotein] + a 2-acyl-sn-glycero-3-phospholipid + H(+) [RHEA:48228]
